Transport, Inner Membrane in Candidatus Francisella endociliophora
Subsystem of KBase model GCF_000764555.1, a genome-scale metabolic model of Candidatus Francisella endociliophora. It holds 13 reactions and 11 genes.
The model file names no subsystems; reactions are grouped by the subsystem or pathway that their identifiers have in BiGG, VMH, KEGG or MetaCyc, so a group may be only a fragment of its pathway.

1. Lysine/Cadaverine antiporter
   L-Lysine [extracellular space] + H+ [extracellular space] + Cadaverine [cytosol] ⇌ L-Lysine [cytosol] + H+ [cytosol] + Cadaverine [extracellular space]
   Genes: QI37_RS08135

2. Na+/glutamate symport
   L-Glutamate [extracellular space] + Na+ [extracellular space] ⇌ L-Glutamate [cytosol] + Na+ [cytosol]
   Genes: QI37_RS02150

3. L-arabinose transport via proton symport
   H+ [extracellular space] + L-Arabinose [extracellular space] ⇌ H+ [cytosol] + L-Arabinose [cytosol]
   Genes: QI37_RS02010 and QI37_RS08440 and QI37_RS07910

4. arginine/ornithine antiporter
   L-Arginine [extracellular space] + Ornithine [cytosol] ⇌ L-Arginine [cytosol] + Ornithine [extracellular space]
   Genes: QI37_RS07360

5. nonpolar-amino-acid-transporting ATPase, EC 3.6.3.22
   H2O [cytosol] + ATP [cytosol] + L-Methionine [extracellular space] → ADP [cytosol] + Phosphate [cytosol] + L-Methionine [cytosol] + H+ [cytosol]
   Genes: QI37_RS09425

6. spermidine transport via ABC system, EC 3.6.3.31
   H2O [cytosol] + ATP [cytosol] + Spermidine [extracellular space] → ADP [cytosol] + Phosphate [cytosol] + H+ [cytosol] + Spermidine [cytosol]
   Genes: QI37_RS09280 and QI37_RS09270 and QI37_RS09275

7. D-xylose transport in via proton symport
   H+ [extracellular space] + Xylose [extracellular space] ⇌ H+ [cytosol] + Xylose [cytosol]
   Genes: QI37_RS02010 and QI37_RS08440 and QI37_RS07910

8. D-methionine transport via ABC system, EC 7.4.2.j
   H2O [cytosol] + ATP [cytosol] + D-Methionine [extracellular space] → ADP [cytosol] + Phosphate [cytosol] + H+ [cytosol] + D-Methionine [cytosol]
   Genes: QI37_RS09425

9. putrescine transport via ABC system, EC 3.6.3.31
   H2O [cytosol] + ATP [cytosol] + Putrescine [extracellular space] → ADP [cytosol] + Phosphate [cytosol] + H+ [cytosol] + Putrescine [cytosol]
   Genes: QI37_RS09280 and QI37_RS09270 and QI37_RS09275

10. D-galactose transport in via proton symport
   H+ [extracellular space] + Galactose [extracellular space] ⇌ H+ [cytosol] + Galactose [cytosol]
   Genes: QI37_RS02010 and QI37_RS08440 and QI37_RS07910

11. L-rhamnose transport via proton symport
   H+ [extracellular space] + L-Rhamnose [extracellular space] ⇌ H+ [cytosol] + L-Rhamnose [cytosol]
   Genes: QI37_RS06050

12. manganese transport in via proton symport, EC 2.A.55.-.-
   Mn2+ [extracellular space] + H+ [extracellular space] → Mn2+ [cytosol] + H+ [cytosol]

13. D-glucose transport via PEP:Pyr PTS
   D-Glucose [extracellular space] + Phosphoenolpyruvate [cytosol] → Pyruvate [cytosol] + D-glucose-6-phosphate [cytosol]

Genes: QI37_RS08135, QI37_RS02150, QI37_RS02010, QI37_RS08440, QI37_RS07910, QI37_RS07360, QI37_RS09425, QI37_RS09280, QI37_RS09270, QI37_RS09275, QI37_RS06050